Organism: Arabidopsis thaliana
Source: PlantRegMap

Targets with a motif in open or footprinted chromatin (277):
ACLA-3, ACO1, ACS8, ADC1, ADK1, ADT4, AGC1.5, AHL22, ALDH3I1, ANK1, APK2A, AT1G02030, AT1G06000, AT1G07100, AT1G07760, AT1G10530, AT1G14560, AT1G14590, AT1G16850, AT1G18735, AT1G19140, AT1G19210, AT1G19400, AT1G22440, AT1G23110,
AT1G23120, AT1G24600, AT1G28815, AT1G29270, AT1G30190, AT1G36730, AT1G36732, AT1G43900, AT1G47530, AT1G52300, AT1G52620, AT1G58170, AT1G61850, AT1G63290, AT1G65720, AT1G67510, AT1G67856, AT1G68440, AT1G75400, AT1G76480, AT1G78995, AT2G04790, AT2G15695, AT2G17060, AT2G20760,
AT2G22960, AT2G29430, AT2G29910, AT2G33140, AT2G34930, AT2G36210, AT2G36500, AT2G39805, AT2G40925, AT2G41440, AT2G42650, AT2G42690, AT2G42700, AT2G43500, AT2G44300, AT2G44304, AT2G44630, AT2G44640, AT2G44730, AT2G45290, AT2G47115, AT3G01705, AT3G02770, AT3G03170, AT3G05230,
AT3G05990, AT3G06390, AT3G08636, AT3G08640, AT3G09980, AT3G11285, AT3G13686, AT3G14740, AT3G22600, AT3G25260, AT3G26630, AT3G47370, AT3G47560, AT3G47570, AT3G47800, AT3G49900, AT3G53370, AT3G54760, AT3G56370, AT3G57630, AT3G58090, AT3G58210, AT3G60110, AT3G63400, AT4G01023,
AT4G03000, AT4G03410, AT4G10050, AT4G11405, AT4G11910, AT4G16380, AT4G16447, AT4G17420, AT4G18650, AT4G18660, AT4G18970, AT4G22110, AT4G23103, AT4G23885, AT4G24130, AT4G26730, AT4G27810, AT4G27852, AT4G28362, AT4G31150, AT4G32250, AT4G32272, AT4G32800, AT4G36840, AT4G39230,
AT4G39235, AT4G39795, AT5G01780, AT5G02615, AT5G04250, AT5G04760, AT5G07400, AT5G08360, AT5G10160, AT5G11090, AT5G14035, AT5G16235, AT5G17010, AT5G18245, AT5G20120, AT5G24760, AT5G24810, AT5G24820, AT5G24990, AT5G25020, AT5G37790, AT5G41670, AT5G42830, AT5G42930, AT5G43175,
AT5G44530, AT5G44720, AT5G47590, AT5G48655, AT5G49120, AT5G52980, AT5G52990, AT5G53990, AT5G54530, AT5G56530, AT5G56880, AT5G57480, AT5G63480, AT5G63520, AT5G64730, AT5G65205, AT5G66053, AT5G66120, AT5G66180, AT5G66580, ATRAD17, ATTPPA, ATZW10, AXR3, BBX8,
BES1, BGAL8, BRI1, CAD5, CBR, CCoAOMT1, CCR1, CJD1, CLC-B, CLUB, CM1, CSTF77, CYSC1, DCAF1, ddf2, DEL2, DET1, DGL1, DHNAT1, DHS1, DIR6, DOF1, DOX1, DSK2, ELF6,
emb2734, EMB3144, ENO1, FER, FH8, FQR1, FRK1, G6PD4, GALT1, GASA1, GCL2, GID1B, GLDP2, GLYI7, GRP3S, GSR 1, GSTU11, GSTU18, GSTU7, HAT22, HCT, HOS1, HSP23.6-MITO, IAA7, IMS1,
iPGAM1, iqd17, ITN1, KCS10, KIWI, LEA, Lhca6, LOG2, LRP1, LTP5, LWD2, MAPR3, MAT3, MEE22, MEE32, MIR171c, MIR828, MTO3, MYB94, NF-YC1, NF-YC4, PAL1, PD1, PRR2, PSBX,
PSY1R, PUP8, RALF23, RAT5, RBOHA, RBOHD, RLK, RLM3, SAUR19, scpl10, SLK1, SRO5, SWEETIE, TIM, TMAC2, TPX1, TRFL1, TY1, UGT74D1, ULI3, ULT1, VPS20.2, VRN1, VSR5, WIP3,
WRKY67, XK-2

Regulon: MYB84 targets
Transcription factor gene: AT3G49690
